Target: Usp38
Organism: Mus musculus (translated from human by orthology)
Identifier: Q8BW70
Protein name: Ubiquitin carboxyl-terminal hydrolase 38

Regulation collected from pathway and interaction resources:
- E2f4 (Transcription factor E2F4) regulates transcription of Usp38 [HOCOMOCO, HTRIdb, JASPAR, PAZAR, DoRothEA confidence C; PMID 17531812]